A KEGG organism pathway
Organism: Anoxybacillus flavithermus (Prokaryotes > Bacteria > Bacilli > Anoxybacillus)
Genes are placed on KEGG's reference pathway by orthology. The organism may not use every step.

[Reactions]
  Glutathione => Glutathione disulfide. Hydrogen peroxide + 2 Glutathione <=> Glutathione disulfide + 2 H2O (R00274, EC 1.11.1.9). Catalysed by glutathione peroxidase: bsaA (Aflv_1322).
  NADP+ => NADPH. Isocitrate + NADP+ <=> 2-Oxoglutarate + CO2 + NADPH + H+ (R00267, EC 1.1.1.42). Catalysed by isocitrate dehydrogenase: icd (Aflv_0505).
  NADP+ => NADPH. 6-Phospho-D-gluconate + NADP+ <=> D-Ribulose 5-phosphate + CO2 + NADPH + H+ (R01528, EC 1.1.1.44). Catalysed by 6-phosphogluconate dehydrogenase: Aflv_0976.
  NADP+ => NADPH. beta-D-Glucose 6-phosphate + NADP+ <=> D-Glucono-1,5-lactone 6-phosphate + NADPH + H+ (R02736, EC 1.1.1.363, 1.1.1.49). Catalysed by glucose-6-phosphate 1-dehydrogenase: zwf (Aflv_0978).
  Putrescine => Spermidine. S-Adenosylmethioninamine + Putrescine <=> 5'-Methylthioadenosine + Spermidine (R01920, EC 2.5.1.16). Catalysed by spermidine synthase: speE (Aflv_1437), speE (Aflv_2750).
  Cadaverine => Aminopropylcadaverine. S-Adenosylmethioninamine + Cadaverine <=> 5'-Methylthioadenosine + Aminopropylcadaverine (R08359, EC 2.5.1.16). Catalysed by spermidine synthase: speE.

The pathway described above: Glutathione metabolism - Anoxybacillus flavithermus
KEGG pathway afl00480
Class: Metabolism > Metabolism of other amino acids
